A KEGG organism pathway
Organism: Lactobacillus mulieris (Prokaryotes > Bacteria > Bacilli > Lactobacillus)
Projected from a reference pathway through KEGG orthologs, so not all of it need apply to this organism.
Only part of this genome's gene assignments is listed here.

Genes
* secE (PUW59_07730): preprotein translocase subunit SecE [K03073]
* secG (PUW59_06575): preprotein translocase subunit SecG [K03075]
* secY (PUW59_07930): preprotein translocase subunit SecY [K03076]
* ffh (PUW59_05765): signal recognition particle protein [K03106; EC 3.6.5.4]
* ftsY (PUW59_05815): fused signal recognition particle receptor [K03110]
* yajC (PUW59_01700): preprotein translocase subunit YajC [K03210]
* PUW59_09060: membrane protein insertase YidC [K03217]

Name of this pathway: Bacterial secretion system - Lactobacillus mulieris
KEGG pathway lmul03070
Class: Environmental Information Processing > Membrane transport
